DNA replication in Lonepinella koalarum

Class: Genetic information processing. Proteins placed by automatic annotation (unreviewed entries).

Other members. Genes: EV692_0317 (A0A4R1L4U6)
